Pathway: Protein export - Parus major (Great Tit)
KEGG pathway pmaj03060
Organism: Parus major (Great Tit) (Eukaryotes > Animals > Birds > Passeriformes)
Projected from a reference pathway through KEGG orthologs, so not all of it need apply to this organism.
Class: Genetic Information Processing > Folding, sorting and degradation

The protein export is the active transport of proteins from the cytoplasm to the exterior of the cell, or to the periplasmic compartment in Gram-negative bacteria. The sec dependent pathway is the general protein export system that transports newly synthesized proteins into or across the cell membrane. The translocation channel is formed from a conserved trimeric membrane protein complex, called the Sec61/SecY complex. The twin-arginine translocation (Tat) pathway is another protein transport system that transports folded proteins in bacteria, archaea, and chloroplasts. Many Tat systems comprise three functionally different membrane proteins, TatA, TatB, and TatC, but TatA and TatE seem to have overlapping functions, with TatA having by far the more important role.

Genes:
* SRP54 (107205463): signal recognition particle 54 kDa protein isoform X2 [K03106; EC 3.6.5.4]
* SEC61A2 (107204634): protein transport protein Sec61 subunit alpha isoform X1 [K10956]
* SEC61A1 (107210406): protein transport protein Sec61 subunit alpha [K10956]
* SEC61B (107200760): protein transport protein Sec61 subunit beta [K09481]
* SEC61G (107200856): protein transport protein Sec61 subunit gamma isoform X2 [K07342]
* SEC62 (107208915): translocation protein SEC62 [K12275]
* SEC63 (107201939): translocation protein SEC63 homolog [K09540]
* HSPA5 (107212050): endoplasmic reticulum chaperone BiP [K09490; EC 5.6.1.10]
* SRP9 (107201819): signal recognition particle 9 kDa protein [K03109]
* SRP14 (107205928): signal recognition particle 14 kDa protein [K03104]
* SRP72 (107203473): signal recognition particle subunit SRP72 isoform X2 [K03108]
* SRP68 (107212570): signal recognition particle subunit SRP68 [K03107]
* SRP19 (107216179): signal recognition particle 19 kDa protein [K03105]
* SRPRA (107214471): signal recognition particle receptor subunit alpha [K13431]
* SRPRB (107208903): signal recognition particle receptor subunit beta [K12272]
* GET4 (107211240): Golgi to ER traffic protein 4 homolog isoform X1 [K23387]
* SGTA (107215380): small glutamine-rich tetratricopeptide repeat-containing protein alpha [K16365]
* GET1 (107208036): tail-anchored protein insertion receptor WRB [K22384]
* TMEM208 (107209710): transmembrane protein 208 isoform X1 [K27164]
* SPCS1 (107210215): signal peptidase complex subunit 1 isoform X1 [K12946; EC 3.4.-.-]
* SPCS2 (107215434): signal peptidase complex subunit 2 [K12947; EC 3.4.-.-]
* SPCS3 (107203045): signal peptidase complex subunit 3 [K12948; EC 3.4.-.-]
* SEC11C (107198659): signal peptidase complex catalytic subunit SEC11C isoform X1 [K13280; EC 3.4.21.89]
* SEC11A (107209323): signal peptidase complex catalytic subunit SEC11A isoform X1 [K13280; EC 3.4.21.89]
* IMMP1L (107205825): mitochondrial inner membrane protease subunit 1 [K09647; EC 3.4.21.-]
* IMMP2L (107204692): mitochondrial inner membrane protease subunit 2 [K09648; EC 3.4.21.-]
